Aminoacyl-tRNA synthetases in Starkeya novella DSM 506

Genome GCF_000092925.1 (Alphaproteobacteria); 22 of 26 orthologous groups present.

- AlaS, Alanyl-tRNA synthetase (COG0013; EC 6.1.1.7): SNOV_RS10790 (WP_013166962.1, 883 aa)
- ArgS, Arginyl-tRNA synthetase (COG0018; EC 6.1.1.19): SNOV_RS09455 (WP_013166697.1, 588 aa)
- AspS, Aspartyl-tRNA synthetase (COG0173; EC 6.1.1.12): SNOV_RS05610 (WP_013165945.1, 590 aa)
- CysS, Cysteinyl-tRNA synthetase (COG0215; EC 6.1.1.16): SNOV_RS04595 (WP_013165747.1, 464 aa)
- GatA, Asp-tRNAAsn/Glu-tRNAGln amidotransferase A subunit or related amidase (COG0154; EC 6.3.5.7): SNOV_RS03255 (WP_013165482.1, 469 aa), SNOV_RS07620 (WP_013166340.1, 493 aa), SNOV_RS11570 (WP_013167116.1, 421 aa), SNOV_RS14240 (WP_013167653.1, 480 aa), SNOV_RS17900 (WP_013168377.1, 476 aa), SNOV_RS17945 (WP_013168386.1, 401 aa), SNOV_RS18765 (WP_013168546.1, 602 aa), SNOV_RS20500 (WP_013168889.1, 485 aa)
- GatB, Asp-tRNAAsn/Glu-tRNAGln amidotransferase B subunit (COG0064): SNOV_RS07640 (WP_041783037.1, 490 aa)
- GatC, Asp-tRNAAsn/Glu-tRNAGln amidotransferase C subunit (COG0721): SNOV_RS07615 (WP_013166339.1, 95 aa)
- GlyS, Glycyl-tRNA synthetase beta subunit (COG0751; EC 6.1.1.14): SNOV_RS19935 (WP_013168775.1, 687 aa)
- GlyQ, Glycyl-tRNA synthetase alpha subunit (COG0752; EC 6.1.1.14): SNOV_RS19925 (WP_013168773.1, 315 aa)
- HisS, Histidyl-tRNA synthetase (COG0124; EC 6.1.1.21): SNOV_RS22150 (WP_013169212.1, 546 aa)
- IleS, Isoleucyl-tRNA synthetase (COG0060; EC 6.1.1.5): SNOV_RS19320 (WP_013168653.1, 1019 aa)
- LeuS, Leucyl-tRNA synthetase (COG0495; EC 6.1.1.4): SNOV_RS18895 (WP_013168570.1, 870 aa)
- LysS, Lysyl-tRNA synthetase (class I) (COG1384; EC 6.1.1.6): SNOV_RS02875 (WP_013165407.1, 552 aa)
- MetG, Methionyl-tRNA synthetase (COG0143; EC 6.1.1.10): SNOV_RS08870 (WP_244412974.1, 589 aa)
- PheS, Phenylalanyl-tRNA synthetase alpha subunit (COG0016; EC 6.1.1.20): SNOV_RS01595 (WP_013165153.1, 367 aa)
- PheT, Phenylalanyl-tRNA synthetase beta subunit (COG0072; EC 6.1.1.20): SNOV_RS01600 (WP_013165154.1, 801 aa)
- ProS, Prolyl-tRNA synthetase (COG0442; EC 6.1.1.15): SNOV_RS09230 (WP_013166652.1, 440 aa)
- SerS, Seryl-tRNA synthetase (COG0172; EC 6.1.1.11): SNOV_RS09410 (WP_013166688.1, 494 aa)
- TrpS, Tryptophanyl-tRNA synthetase (COG0180; EC 6.1.1.2): SNOV_RS19760 (WP_013168740.1, 343 aa)
- TyrS, Tyrosyl-tRNA synthetase (COG0162; EC 6.1.1.1): SNOV_RS06670 (WP_013166154.1, 423 aa)
- ThrS, Threonyl-tRNA synthetase (COG0441; EC 6.1.1.3): SNOV_RS10065 (WP_013166815.1, 666 aa)
- ValS, Valyl-tRNA synthetase (COG0525; EC 6.1.1.9): SNOV_RS09615 (WP_013166730.1, 945 aa)
Not found in this genome: AsnS (COG0017), GRS1 (COG0423), LysU (COG1190), SepRS (COG2024)
